A KEGG organism pathway
Organism: Trichoderma asperellum (Eukaryotes > Fungi > Ascomycetes > Sordariomycetes)
The steps and any description are KEGG's general ones. This genome's genes are matched to them by orthology.

Reactions
* 3-Oxo-OPC8-CoA => OPC6-CoA. OPC6-CoA + Acetyl-CoA <=> CoA + 3-Oxo-OPC8-CoA (R07891, EC 2.3.1.16). Catalysed by acetyl-CoA acyltransferase 1: ACAA1A (36608257), TrAFT101_007742 (36610298), TrAFT101_002916 (36615973), TrAFT101_006741 (36616852).
* 3-Oxo-OPC6-CoA => OPC4-CoA. OPC4-CoA + Acetyl-CoA <=> CoA + 3-Oxo-OPC6-CoA (R07895, EC 2.3.1.16). Catalysed by acetyl-CoA acyltransferase 1: ACAA1A, TrAFT101_007742, TrAFT101_002916, TrAFT101_006741.
* 3-Oxo-OPC4-CoA => (+)-7-Isojasmonic acid CoA. (+)-7-Isojasmonic acid CoA + Acetyl-CoA <=> CoA + 3-Oxo-OPC4-CoA (R07899, EC 2.3.1.16). Catalysed by acetyl-CoA acyltransferase 1: ACAA1A, TrAFT101_007742, TrAFT101_002916, TrAFT101_006741.
* Phosphatidylcholine => (9Z,12Z,15Z)-Octadecatrienoic acid. Phosphatidylcholine + H2O <=> 1-Acyl-sn-glycero-3-phosphocholine + (9Z,12Z,15Z)-Octadecatrienoic acid (R07859, EC 3.1.1.4). Catalysed by TAG lipase / steryl ester hydrolase / phospholipase A2 / LPA acyltransferase: TrAFT101_005467 (36617034); cytosolic phospholipase A2: TrAFT101_001377 (36613410).

This pathway is alpha-Linolenic acid metabolism - Trichoderma asperellum.
KEGG pathway tasp00592
Class: Metabolism > Lipid metabolism
